A KEGG organism pathway
Organism: Thermaerobacillus caldiproteolyticus (Prokaryotes > Bacteria > Bacilli > Thermaerobacillus)
Derived from the reference map by orthology, which does not show that the pathway is active here.

[Reaction sequence 1]
1. Chorismate <=> Isochorismate (R01717, EC 5.4.4.2). Catalysed by isochorismate synthase: dhbC (ISX45_04565); menaquinone-specific isochorismate synthase: ISX45_12670.
2. Isochorismate => 2-Succinyl-5-enolpyruvyl-6-hydroxy-3-cyclohexene-1-carboxylate. Isochorismate + 2-Oxoglutarate <=> 2-Succinyl-5-enolpyruvyl-6-hydroxy-3-cyclohexene-1-carboxylate + CO2 (R08165, EC 2.2.1.9). Catalysed by 2-succinyl-5-enolpyruvyl-6-hydroxy-3-cyclohexene-1-carboxylate synthase: menD (ISX45_12665).
3. 2-Succinyl-5-enolpyruvyl-6-hydroxy-3-cyclohexene-1-carboxylate => (1R,6R)-6-Hydroxy-2-succinylcyclohexa-2,4-diene-1-carboxylate. 2-Succinyl-5-enolpyruvyl-6-hydroxy-3-cyclohexene-1-carboxylate <=> (1R,6R)-6-Hydroxy-2-succinylcyclohexa-2,4-diene-1-carboxylate + Pyruvate (R08166, EC 4.2.99.20). Catalysed by 2-succinyl-6-hydroxy-2,4-cyclohexadiene-1-carboxylate synthase: menH (ISX45_12660).
4. (1R,6R)-6-Hydroxy-2-succinylcyclohexa-2,4-diene-1-carboxylate => 2-Succinylbenzoate. 2-Succinylbenzoate + H2O <=> (1R,6R)-6-Hydroxy-2-succinylcyclohexa-2,4-diene-1-carboxylate (R04031, EC 4.2.1.113). Catalysed by o-succinylbenzoate synthase: menC (ISX45_12645).
5. 2-Succinylbenzoate => 2-Succinylbenzoyl-CoA. ATP + 2-Succinylbenzoate + CoA <=> AMP + Diphosphate + 2-Succinylbenzoyl-CoA (R04030, EC 6.2.1.26). Catalysed by o-succinylbenzoate---CoA ligase: ISX45_12650.
6. 2-Succinylbenzoyl-CoA <=> 1,4-Dihydroxy-2-naphthoyl-CoA. 2-Succinylbenzoyl-CoA <=> 1,4-Dihydroxy-2-naphthoyl-CoA + H2O (R07263, EC 4.1.3.36). Catalysed by naphthoate synthase: menB (ISX45_12655).
7. 1,4-Dihydroxy-2-naphthoyl-CoA => 1,4-Dihydroxy-2-naphthoate. 1,4-Dihydroxy-2-naphthoyl-CoA + H2O <=> 1,4-Dihydroxy-2-naphthoate + CoA (R07262, EC 3.1.2.28). Catalysed by 1,4-dihydroxy-2-naphthoyl-CoA hydrolase: ISX45_07320.
8. 1,4-Dihydroxy-2-naphthoate + all-trans-Polyprenyl diphosphate => Demethylmenaquinol. all-trans-Polyprenyl diphosphate + 1,4-Dihydroxy-2-naphthoate <=> Demethylmenaquinol + Diphosphate + CO2 (R10757, EC 2.5.1.74). Catalysed by 1,4-dihydroxy-2-naphthoate polyprenyltransferase: ISX45_12675.
9. Demethylmenaquinol => Menaquinol. Demethylmenaquinol + S-Adenosyl-L-methionine <=> Menaquinol + S-Adenosyl-L-homocysteine (R09736, EC 2.1.1.163). Catalysed by demethylmenaquinone methyltransferase / 2-methoxy-6-polyprenyl-1,4-benzoquinol methylase: menG (ISX45_09035).

[Further reactions]
* 2-Methoxy-6-all-trans-polyprenyl-1,4-benzoquinol => 5-Methoxy-2-methyl-3-(all-trans-polyprenyl)benzene-1,4-diol. S-Adenosyl-L-methionine + 2-Methoxy-6-all-trans-polyprenyl-1,4-benzoquinol <=> S-Adenosyl-L-homocysteine + 5-Methoxy-2-methyl-3-(all-trans-polyprenyl)benzene-1,4-diol (R09737, EC 2.1.1.201). Catalysed by demethylmenaquinone methyltransferase / 2-methoxy-6-polyprenyl-1,4-benzoquinol methylase: menG.
* Phylloquinone => Phylloquinol. Phylloquinone + NADH + H+ <=> Phylloquinol + NAD+ (R03816, EC 1.6.5.2). Catalysed by NAD(P)H dehydrogenase (quinone): wrbA (ISX45_00155); NAD(P)H dehydrogenase (quinone): ISX45_04440.
* Menaquinone => Menaquinol. Menaquinone + H+ + NADH <=> Menaquinol + NAD+ (R02964, EC 1.6.5.2). Catalysed by NAD(P)H dehydrogenase (quinone): wrbA; NAD(P)H dehydrogenase (quinone): ISX45_04440.
* 2-Polyprenyl-6-methoxy-1,4-benzoquinone + S-Adenosyl-L-methionine <=> 2-Polyprenyl-3-methyl-6-methoxy-1,4-benzoquinone + S-Adenosyl-L-homocysteine (R08774). Catalysed by demethylmenaquinone methyltransferase / 2-methoxy-6-polyprenyl-1,4-benzoquinol methylase: menG.

[Compounds on the reference map, across all species]
L-Tyrosine; 4-Hydroxybenzoate; p-Coumaroyl-CoA; Chorismate; Geranyl diphosphate; Geranylgeranyl diphosphate; Ubiquinol; trans-Cinnamate; Homogentisate; 4-Coumarate; Menaquinone; Isochorismate; 3-(4-Hydroxyphenyl)pyruvate; Phylloquinone; alpha-Tocopherol; gamma-Tocopherol; 2-Succinylbenzoate; 4-Hydroxybenzoyl-CoA; 2-Succinylbenzoyl-CoA; Phylloquinol; 1,4-Dihydroxy-2-naphthoate; (R)-3-(4-Hydroxyphenyl)lactate; 4-(beta-D-Glucosyloxy)benzoate; all-trans-Nonaprenyl diphosphate; Phytyl diphosphate; 2-Polyprenylphenol; (1R,6R)-6-Hydroxy-2-succinylcyclohexa-2,4-diene-1-carboxylate; Menaquinol; all-trans-Polyprenyl diphosphate; 4-Hydroxy-3-polyprenylbenzoate; Vitamin K1 epoxide; Spirodilactone; Geranylhydroquinone; 2-Phytyl-1,4-naphthoquinone; delta-Tocopherol; beta-Tocopherol; alpha-Tocotrienol; beta-Tocotrienol; gamma-Tocotrienol; delta-Tocotrienol; 1,4-Dihydroxy-2-naphthoyl-CoA; 2-Methyl-6-phytylquinol; 2,3-Dimethyl-5-phytylquinol; 2-Succinyl-5-enolpyruvyl-6-hydroxy-3-cyclohexene-1-carboxylate; Plastoquinol-9; Futalosine; Dehypoxanthine futalosine; Cyclic dehypoxanthine futalosine; 1,4-Dihydroxy-6-naphthoate; Shikonin; 2-Polyprenyl-6-hydroxyphenol; 2-Polyprenyl-6-methoxyphenol; 3,4-Dihydroxy-5-polyprenylbenzoate; 3-Methoxy-4-hydroxy-5-polyprenylbenzoate; 2-Methyl-6-solanyl-1,4-benzoquinol; Geranyl-hydroxybenzoate; 3''-Hydroxy-geranylhydroquinone; Deoxyshikonin; Dihydroechinofuran; Dihydroshikonofuran; Demethylmenaquinol; 2-Methoxy-6-all-trans-polyprenyl-1,4-benzoquinol; 5-Methoxy-2-methyl-3-(all-trans-polyprenyl)benzene-1,4-diol; 2,3-Epoxymenaquinone; 6-Geranylgeranyl-2-methylbenzene-1,4-diol; 6-Geranylgeranyl-2,3-dimethylbenzene-1,4-diol; 3-[(1-Carboxyvinyl)oxy]benzoate; 6-Amino-6-deoxyfutalosine; Demethylphylloquinol; 3-Demethylubiquinol; 2-Carboxy-1,4-naphthoquinone

Name of this pathway: Ubiquinone and other terpenoid-quinone biosynthesis - Thermaerobacillus caldiproteolyticus
KEGG pathway acai00130
Class: Metabolism > Metabolism of cofactors and vitamins

Ubiquinone (UQ), also called coenzyme Q, and plastoquinone (PQ) are electron carriers in oxidative phosphorylation and photosynthesis, respectively. The quinoid nucleus of ubiquinone is derived from the shikimate pathway; 4-hydroxybenzoate is directly formed from chorismate in bacteria, while it can be formed from either chorismate or tyrosine in yeast. The following biosynthesis of terpenoid moiety involves reactions of prenylation, decarboxylation, and three hydroxylations alternating with three methylations. The order of these reactions are somewhat different between bacteria and yeast. Phylloquinone (vitamin K1), menaquinone (vitamin K2), and tocopherol (vitamin E) are fat-soluble vitamins. Phylloquinone is a compound present in all photosynthetic plants serving as a cofactor for photosystem I-mediated electron transport. Menaquinone is an obligatory component of the electron-transfer pathway in bacteria.

[Modules complete in this genome]
* Menaquinone biosynthesis, chorismate (+ polyprenyl-PP) => menaquinol (M00116)

[Related pathways]
* Oxidative phosphorylation; Phenylalanine, tyrosine and tryptophan biosynthesis; Terpenoid backbone biosynthesis
